Pathway: Folate biosynthesis - Gallionella capsiferriformans
KEGG pathway gca00790
Organism: Gallionella capsiferriformans (Prokaryotes > Bacteria > Betaproteobacteria > Gallionella)
The steps and any description are KEGG's general ones. This genome's genes are matched to them by orthology.
Class: Metabolism > Metabolism of cofactors and vitamins

Tetrahydrofolate biosynthesis, GTP => THF (module M00126, complete in this genome):
1) GTP => Formamidopyrimidine nucleoside triphosphate. GTP + H2O <=> Formamidopyrimidine nucleoside triphosphate (R00428, EC 3.5.4.16). Catalysed by GTP cyclohydrolase IB: Galf_2268.
2) Formamidopyrimidine nucleoside triphosphate => 2,5-Diaminopyrimidine nucleoside triphosphate. Formamidopyrimidine nucleoside triphosphate + H2O <=> 2,5-Diaminopyrimidine nucleoside triphosphate + Formate (R05046, EC 3.5.4.16). Catalysed by GTP cyclohydrolase IB: Galf_2268.
3) 2,5-Diaminopyrimidine nucleoside triphosphate <=> 2,5-Diamino-6-(5'-triphosphoryl-3',4'-trihydroxy-2'-oxopentyl)-amino-4-oxopyrimidine (R05048, EC 3.5.4.16). Catalysed by GTP cyclohydrolase IB: Galf_2268.
4) 2,5-Diamino-6-(5'-triphosphoryl-3',4'-trihydroxy-2'-oxopentyl)-amino-4-oxopyrimidine => 7,8-Dihydroneopterin 3'-triphosphate. 7,8-Dihydroneopterin 3'-triphosphate + H2O <=> 2,5-Diamino-6-(5'-triphosphoryl-3',4'-trihydroxy-2'-oxopentyl)-amino-4-oxopyrimidine (R04639, EC 3.5.4.16). Catalysed by GTP cyclohydrolase IB: Galf_2268.
5) 7,8-Dihydroneopterin 3'-triphosphate => Dihydroneopterin phosphate. 7,8-Dihydroneopterin 3'-triphosphate + H2O <=> Dihydroneopterin phosphate + Diphosphate (R04638, EC 3.6.1.67). Catalysed by dihydroneopterin triphosphate diphosphatase: Galf_2461.
6) Dihydroneopterin phosphate => 7,8-Dihydroneopterin. Reaction R04621. No gene is listed for this step.
7) 7,8-Dihydroneopterin => 6-(Hydroxymethyl)-7,8-dihydropterin. 7,8-Dihydroneopterin <=> Glycolaldehyde + 6-(Hydroxymethyl)-7,8-dihydropterin (R03504, EC 4.1.2.25). Catalysed by 7,8-dihydroneopterin aldolase/epimerase/oxygenase: Galf_0204, Galf_0903.
8) 6-(Hydroxymethyl)-7,8-dihydropterin => 6-Hydroxymethyl-7,8-dihydropterin diphosphate. ATP + 6-(Hydroxymethyl)-7,8-dihydropterin <=> AMP + 6-Hydroxymethyl-7,8-dihydropterin diphosphate (R03503, EC 2.7.6.3). Catalysed by 2-amino-4-hydroxy-6-hydroxymethyldihydropteridine diphosphokinase: Galf_2150.
9) From the product of step 7: 6-(Hydroxymethyl)-7,8-dihydropterin => Dihydropteroate. 6-(Hydroxymethyl)-7,8-dihydropterin + 4-Aminobenzoate <=> Dihydropteroate + H2O (R03066, EC 2.5.1.15). Catalysed by dihydropteroate synthase: Galf_2252.
10) From the product of step 8: 6-Hydroxymethyl-7,8-dihydropterin diphosphate => Dihydropteroate. 6-Hydroxymethyl-7,8-dihydropterin diphosphate + 4-Aminobenzoate <=> Diphosphate + Dihydropteroate (R03067, EC 2.5.1.15). Catalysed by dihydropteroate synthase: Galf_2252.
11) Dihydropteroate => Dihydrofolate. ATP + Dihydropteroate + L-Glutamate <=> ADP + Orthophosphate + Dihydrofolate (R02237, EC 6.3.2.12, 6.3.2.17). Catalysed by dihydrofolate synthase / folylpolyglutamate synthase: Galf_0502.
12) Dihydrofolate <=> Tetrahydrofolate. Tetrahydrofolate + NAD+ <=> Dihydrofolate + NADH + H+ (R00936, EC 1.5.1.3). Catalysed by dihydrofolate reductase: Galf_0418. Alternatively: Tetrahydrofolate + NADP+ <=> Dihydrofolate + NADPH + H+ (R00939, EC 1.5.1.3). Catalysed by dihydrofolate reductase: Galf_0418.

PreQ1 biosynthesis, GTP => 7-Aminomethyl-7-deazaguanine (module M00988, complete in this genome):
1) GTP => Formamidopyrimidine nucleoside triphosphate. Reaction R00428 (Galf_2268), as in step 1 of module M00126.
2) Formamidopyrimidine nucleoside triphosphate => 2,5-Diaminopyrimidine nucleoside triphosphate. Reaction R05046 (Galf_2268), as in step 2 of module M00126.
3) 2,5-Diaminopyrimidine nucleoside triphosphate => 2,5-Diamino-6-(5'-triphosphoryl-3',4'-trihydroxy-2'-oxopentyl)-amino-4-oxopyrimidine. Reaction R05048 (Galf_2268), as in step 3 of module M00126.
4) 2,5-Diamino-6-(5'-triphosphoryl-3',4'-trihydroxy-2'-oxopentyl)-amino-4-oxopyrimidine => 7,8-Dihydroneopterin 3'-triphosphate. Reaction R04639 (Galf_2268), as in step 4 of module M00126.
5) 7,8-Dihydroneopterin 3'-triphosphate => 6-Carboxy-5,6,7,8-tetrahydropterin. 7,8-Dihydroneopterin 3'-triphosphate + H2O <=> 6-Carboxy-5,6,7,8-tetrahydropterin + Acetaldehyde + Triphosphate (R09959, EC 4.1.2.50). Catalysed by 6-pyruvoyltetrahydropterin/6-carboxytetrahydropterin synthase: Galf_1826.
6) 6-Carboxy-5,6,7,8-tetrahydropterin => 7-Carboxy-7-carbaguanine. 6-Carboxy-5,6,7,8-tetrahydropterin <=> 7-Carboxy-7-carbaguanine + Ammonia (R10002, EC 4.3.99.3). Catalysed by 7-carboxy-7-deazaguanine synthase: Galf_2581.
7) 7-Carboxy-7-carbaguanine => 7-Cyano-7-carbaguanine. 2 ATP + Ammonia + 7-Carboxy-7-carbaguanine <=> 2 AMP + 2 Diphosphate + 7-Cyano-7-carbaguanine (R09978, EC 6.3.4.20). Catalysed by 7-cyano-7-deazaguanine synthase: Galf_2580.
8) 7-Cyano-7-carbaguanine => 7-Aminomethyl-7-carbaguanine. 7-Aminomethyl-7-carbaguanine + 2 NADP+ <=> 7-Cyano-7-carbaguanine + 2 NADPH + 2 H+ (R07605, EC 1.7.1.13). Catalysed by 7-cyano-7-deazaguanine reductase: Galf_1699.

Further reactions:
* GTP => 2,5-Diamino-6-(5-phospho-D-ribosylamino)pyrimidin-4(3H)-one. GTP + 4 H2O <=> Formate + 2,5-Diamino-6-(5-phospho-D-ribosylamino)pyrimidin-4(3H)-one + 2 Orthophosphate (R00425, EC 3.5.4.25). Catalysed by 3,4-dihydroxy 2-butanone 4-phosphate synthase / GTP cyclohydrolase II: Galf_2344.
* 7,8-Dihydroneopterin 3'-triphosphate => 6-Pyruvoyltetrahydropterin. 7,8-Dihydroneopterin 3'-triphosphate <=> 6-Pyruvoyltetrahydropterin + Triphosphate (R04286, EC 4.2.3.12). Catalysed by 6-pyruvoyltetrahydropterin/6-carboxytetrahydropterin synthase: Galf_1826.
* 7,8-Dihydroneopterin => 7,8-Dihydroxanthopterin. 7,8-Dihydroneopterin + Oxygen <=> 7,8-Dihydroxanthopterin + Formate + Glycolaldehyde (R11037, EC 1.13.11.81). Catalysed by 7,8-dihydroneopterin aldolase/epimerase/oxygenase: Galf_0204, Galf_0903.
* 7,8-Dihydroneopterin <=> 7,8-Dihydromonapterin (R11073, EC 5.1.99.8). Catalysed by 7,8-dihydroneopterin aldolase/epimerase/oxygenase: Galf_0204, Galf_0903.
* Dihydrofolate <=> Folate. Dihydrofolate + NAD+ <=> Folate + NADH + H+ (R02235, EC 1.5.1.3). Catalysed by dihydrofolate reductase: Galf_0418.
* Folate => Tetrahydrofolate. Tetrahydrofolate + 2 NAD+ <=> Folate + 2 NADH + 2 H+ (R00937, EC 1.5.1.3). Catalysed by dihydrofolate reductase: Galf_0418.
* Tetrahydrofolate <=> THF-L-glutamate. ATP + Tetrahydrofolate + L-Glutamate <=> ADP + Orthophosphate + THF-L-glutamate (R00942, EC 6.3.2.17). Catalysed by dihydrofolate synthase / folylpolyglutamate synthase: Galf_0502.
* Folate => Tetrahydrofolate. Tetrahydrofolate + 2 NADP+ <=> Folate + 2 NADPH + 2 H+ (R00940, EC 1.5.1.3). Catalysed by dihydrofolate reductase: Galf_0418.
* Dihydrofolate <=> Folate. Dihydrofolate + NADP+ <=> Folate + NADPH + H+ (R02236, EC 1.5.1.3). Catalysed by dihydrofolate reductase: Galf_0418.
* 4a-Hydroxytetrahydrobiopterin => Dihydrobiopterin. 4a-Hydroxytetrahydrobiopterin <=> Dihydrobiopterin + H2O (R04734, EC 4.2.1.96). Catalysed by 4a-hydroxytetrahydrobiopterin dehydratase: Galf_1407.
* 7,8-Dihydrobiopterin => Tetrahydrobiopterin. Tetrahydrobiopterin + NADP+ <=> 7,8-Dihydrobiopterin + NADPH + H+ (R11765, EC 1.5.1.3, 1.5.1.33). Catalysed by dihydrofolate reductase: Galf_0418; pteridine reductase: Galf_0191.
* Chorismate => 4-Amino-4-deoxychorismate. Chorismate + L-Glutamine <=> 4-Amino-4-deoxychorismate + L-Glutamate (R01716, EC 2.6.1.85). Catalysed by para-aminobenzoate synthetase component I: Galf_0384.
* 4-Amino-4-deoxychorismate => 4-Aminobenzoate. 4-Amino-4-deoxychorismate <=> 4-Aminobenzoate + Pyruvate (R05553, EC 4.1.3.38). Catalysed by 4-amino-4-deoxychorismate lyase: Galf_0810.
* Biopterin => Tetrahydrobiopterin. Tetrahydrobiopterin + 2 NADP+ <=> Biopterin + 2 NADPH + 2 H+ (R01812, EC 1.5.1.33). Catalysed by pteridine reductase: Galf_0191.
* Biopterin => 7,8-Dihydrobiopterin. 7,8-Dihydrobiopterin + NADP+ <=> Biopterin + NADPH + H+ (R12644, EC 1.5.1.33). Catalysed by pteridine reductase: Galf_0191.
* THF-polyglutamate <=> THF-polyglutamate. ATP + THF-polyglutamate(n) + L-Glutamate <=> ADP + Orthophosphate + THF-polyglutamate(n+1) (R04241, EC 6.3.2.17). Catalysed by dihydrofolate synthase / folylpolyglutamate synthase: Galf_0502.

Modules complete in this genome:
* Tetrahydrofolate biosynthesis, GTP => THF (M00126)
* PreQ1 biosynthesis, GTP => 7-Aminomethyl-7-deazaguanine (M00988)
